(S)-3-hydroxy-3-methylglutaryl-CoA degradation in Anopheles sinensis

Class: Metabolic intermediate metabolism. Proteins placed by automatic annotation (unreviewed entries).

Sub-pathway: acetoacetate from (S)-3-hydroxy-3-methylglutaryl-CoA
Step 1 of 1: hydroxymethylglutaryl-CoA lyase (EC 4.1.3.4). Genes: ASIC006509 (A0A084VMH8)
  (3S)-3-hydroxy-3-methylglutaryl-CoA = acetoacetate + acetyl-CoA [RHEA:24404]
